One subsystem of 2754725.3 (emmamglass/ProbioticsAndWomensHealth), a genome-scale metabolic model of Corynebacterium incognitum: 11 reactions and 12 genes.
The model file names no subsystems; reactions are grouped by the subsystem or pathway that their identifiers have in BiGG, VMH, KEGG or MetaCyc, so a group may be only a fragment of its pathway.
Identifiers like camg:CAMM_11395 are KEGG genes, often of other species, which seem to stand in for this genome's matching genes.

1. cardiolipin synthase, EC 2.7.8.-
   2 Phosphatidylglycerol <-> Cardiolipin + Glycerol  (cytosol)
   Genes: camg:CAMM_11395 or xph:XppCFBP6546_13635

2. Phsophatidyl-L-serine carboxy-lyase, EC 4.1.1.65
   ps_BS + H+ <-> Phosphatidylethanolamine + CO2  (cytosol)
   Genes: lbi:LEPBI_I2554 or tpar:AV541_04870 or lmay:DPV73_12325 or lst:LSS_02669

3. Phosphatidylethanolamine phosphatidohydrolase, EC 3.1.4.4
   H2O + Phosphatidylethanolamine <-> H+ + Aminoethanol + 1,2-diacyl-sn-glycerol 3-phosphate  (cytosol)
   Genes: dwd:DSCW_55880

4. CTP:phosphatidate cytidyltransferase, EC 2.7.7.41
   CTP + 1,2-diacyl-sn-glycerol 3-phosphate <-> CDP-diacylglycerol + PPi  (cytosol)
   Genes: cmin:NCTC10288_00923

5. CDPdiacylglycerol:sn-glycerol-3-phosphate 3-phosphatidyltransferase, EC 2.7.8.5
   Glycerol-3-phosphate + CDP-diacylglycerol <-> Phosphatidylglycerophosphate + CMP + H+  (cytosol)
   Genes: csx:CSING_07800 or cuv:CUREI_07205

6. Phosphatidylcholine phosphatidohydrolase, EC 3.1.4.4
   Lecithin + H2O <-> H+ + Choline + 1,2-diacyl-sn-glycerol 3-phosphate  (cytosol)
   Genes: dwd:DSCW_55880

7. Glycerophosphodiester phosphodiesterase (Glycerophosphoethanolamine), EC 3.1.4.2, 3.1.4.46
   Glycerophosphoethanolamine + H2O -> Aminoethanol + H+ + Glycerol-3-phosphate  (cytosol)
   Genes: csta:CSTAT_12310

8. 1.1.1.8-RXN, EC 1.1.1.94
   NAD + Glycerol-3-phosphate <-> NADH + H+ + Glycerone-phosphate  (cytosol)
   Genes: cmin:NCTC10288_01366

9. Glycerol-3-Phosphate Dehydrogenase (Nad(P)+)-(Nadp), EC 1.1.1.94
   NADP + Glycerol-3-phosphate <-> NADPH + H+ + Glycerone-phosphate  (cytosol)
   Genes: cmin:NCTC10288_01366

10. CTP:sn-glycerol-3-phosphate cytidylyltransferase, EC 2.7.7.39
   CTP + Glycerol-3-phosphate <-> PPi + CDPglycerol  (cytosol)

11. Sn-Glycero-3-Phosphocholine Glycerophosphohydrolase, EC 3.1.4.2, 3.1.4.46
   Glycerophosphocholine + H2O -> Choline + H+ + Glycerol-3-phosphate  (cytosol)
   Genes: csta:CSTAT_12310

Genes: camg:CAMM_11395, xph:XppCFBP6546_13635, lbi:LEPBI_I2554, tpar:AV541_04870, lmay:DPV73_12325, lst:LSS_02669, csta:CSTAT_12310, cmin:NCTC10288_00923, csx:CSING_07800, cuv:CUREI_07205, dwd:DSCW_55880, cmin:NCTC10288_01366

Subsystem: Glycerophospholipid metabolism